Pathway: O-Antigen nucleotide sugar biosynthesis - Alligator sinensis (Chinese alligator)
KEGG pathway asn00541
Organism: Alligator sinensis (Chinese alligator) (Eukaryotes > Animals > Reptiles > Crocodylia)
Derived from the reference map by orthology, which does not show that the pathway is active here.
Class: Metabolism > Glycan biosynthesis and metabolism

CMP-Neu5Ac/Neu5Gc biosynthesis, animals, UDP-GlcNAc => CMP-Neu5Ac => CMP-Neu5Gc (module M00955, complete in this genome)
1. UDP-N-acetyl-alpha-D-glucosamine => N-Acetyl-D-mannosamine. UDP-N-acetyl-alpha-D-glucosamine + H2O <=> N-Acetyl-D-mannosamine + UDP (R00414, EC 3.2.1.183). Catalysed by bifunctional UDP-N-acetylglucosamine 2-epimerase / N-acetylmannosamine kinase: GNE (102386832).
2. N-Acetyl-D-mannosamine => N-Acetyl-D-mannosamine 6-phosphate. ATP + N-Acetyl-D-mannosamine <=> ADP + N-Acetyl-D-mannosamine 6-phosphate (R02705, EC 2.7.1.60). Catalysed by bifunctional UDP-N-acetylglucosamine 2-epimerase / N-acetylmannosamine kinase: GNE.
3. N-Acetyl-D-mannosamine 6-phosphate <=> N-Acetylneuraminate 9-phosphate. N-Acetylneuraminate 9-phosphate + Orthophosphate <=> N-Acetyl-D-mannosamine 6-phosphate + Phosphoenolpyruvate + H2O (R04435, EC 2.5.1.56, 2.5.1.57). Catalysed by sialic acid synthase: NANS (102371122).
4. N-Acetylneuraminate 9-phosphate => N-Acetylneuraminate. N-Acetylneuraminate 9-phosphate + H2O <=> N-Acetylneuraminate + Orthophosphate (R01805, EC 3.1.3.29). Catalysed by N-acylneuraminate-9-phosphatase: NANP (102376523).
5. N-Acetylneuraminate <=> CMP-N-acetylneuraminate. CTP + N-Acetylneuraminate <=> Diphosphate + CMP-N-acetylneuraminate (R01117, EC 2.7.7.43). Catalysed by N-acylneuraminate/3-deoxy-D-glycero-D-galacto-nononate cytidylyltransferase: CMAS (102377821).
6. CMP-N-acetylneuraminate => CMP-N-glycoloylneuraminate. Reaction R01115. No gene is listed for this step.

GDP-L-Fuc biosynthesis, GDP-Man => GDP-L-Fuc (module M01016, complete in this genome)
1. GDP-mannose => GDP-4-dehydro-6-deoxy-D-mannose. GDP-mannose <=> GDP-4-dehydro-6-deoxy-D-mannose + H2O (R00888, EC 4.2.1.47). Catalysed by GDPmannose 4,6-dehydratase: GMDS (102370873).
2. GDP-4-dehydro-6-deoxy-D-mannose => GDP-L-fucose. GDP-L-fucose + NADP+ <=> GDP-4-dehydro-6-deoxy-D-mannose + NADPH + H+ (R05692, EC 1.1.1.271). Catalysed by GDP-L-fucose synthase: GFUS (102369669).

Further reactions
UDP-glucose => UDP-glucuronate. UDP-glucose + H2O + 2 NAD+ <=> UDP-glucuronate + 2 NADH + 2 H+ (R00286, EC 1.1.1.22). Catalysed by UDPglucose 6-dehydrogenase: UGDH (102368888).
dTDP-glucose => dTDP-4-oxo-6-deoxy-D-glucose. dTDP-glucose <=> dTDP-4-oxo-6-deoxy-D-glucose + H2O (R06513, EC 4.2.1.46). Catalysed by dTDP-glucose 4,6-dehydratase: TGDS (102379911).
D-Mannose 6-phosphate => 3-Deoxy-D-glycero-D-galacto-non-2-ulopyranosonate 9-phosphate. Phosphoenolpyruvate + D-Mannose 6-phosphate + H2O <=> 3-Deoxy-D-glycero-D-galacto-non-2-ulopyranosonate 9-phosphate + Orthophosphate (R11439, EC 2.5.1.132). Catalysed by sialic acid synthase: NANS.
3-Deoxy-D-glycero-D-galacto-non-2-ulopyranosonate => CMP-3-deoxy-D-glycero-D-galacto-non-2-ulopyranosonate. CTP + 3-Deoxy-D-glycero-D-galacto-non-2-ulopyranosonate <=> Diphosphate + CMP-3-deoxy-D-glycero-D-galacto-non-2-ulopyranosonate (R11441, EC 2.7.7.92). Catalysed by N-acylneuraminate/3-deoxy-D-glycero-D-galacto-nononate cytidylyltransferase: CMAS.
D-Mannose 1-phosphate <=> GDP-mannose. GTP + D-Mannose 1-phosphate <=> Diphosphate + GDP-mannose (R00885, EC 2.7.7.13). Catalysed by mannose-1-phosphate guanylyltransferase: GMPPA (102372006), GMPPB (102379115).
N-Glycoloyl-neuraminate <=> CMP-N-glycoloylneuraminate. CTP + N-Glycoloyl-neuraminate <=> Diphosphate + CMP-N-glycoloylneuraminate (R04215, EC 2.7.7.43). Catalysed by N-acylneuraminate/3-deoxy-D-glycero-D-galacto-nononate cytidylyltransferase: CMAS.
Ferricytochrome b5 => Ferrocytochrome b5. NADH + 2 Ferricytochrome b5 <=> NAD+ + 2 Ferrocytochrome b5 + H+ (R00100, EC 1.6.2.2). Catalysed by cytochrome-b5 reductase: 102370016, CYB5R5 (102373324), 102381202, 102383556.
N-Acetylneuraminate => N-Acetyl-D-mannosamine. N-Acetylneuraminate <=> N-Acetyl-D-mannosamine + Pyruvate (R01811, EC 4.1.3.3). Catalysed by N-acetylneuraminate lyase: NPL (102386669).
D-Glucose 1-phosphate <=> UDP-glucose. UTP + D-Glucose 1-phosphate <=> Diphosphate + UDP-glucose (R00289, EC 2.7.7.9). Catalysed by UTP--glucose-1-phosphate uridylyltransferase: UGP2 (102372862).
N-Acetyl-alpha-D-glucosamine 1-phosphate => UDP-N-acetyl-alpha-D-glucosamine. UTP + N-Acetyl-alpha-D-glucosamine 1-phosphate <=> Diphosphate + UDP-N-acetyl-alpha-D-glucosamine (R00416, EC 2.7.7.23). Catalysed by UDP-N-acetylglucosamine/UDP-N-acetylgalactosamine diphosphorylase: UAP1L1 (102372466), UAP1 (102379870).

Modules complete in this genome
CMP-Neu5Ac/Neu5Gc biosynthesis, animals, UDP-GlcNAc => CMP-Neu5Ac => CMP-Neu5Gc (M00955)
GDP-L-Fuc biosynthesis, GDP-Man => GDP-L-Fuc (M01016)
